Acetyl-CoA biosynthesis in Actinomadura logoneensis

Class: Metabolic intermediate biosynthesis. Proteins placed by automatic annotation (unreviewed entries).

Sub-pathway: acetyl-CoA from acetate
Step 1 of 2: acetate kinase (EC 2.7.2.1). Genes: ackA (DZF91_31180, A0A372JCN7)
  acetate + ATP = acetyl phosphate + ADP [RHEA:11352]
